# Propanoate metabolism - Pseudophryne corroboree (corroboree frog)
KEGG pathway pcob00640
Organism: Pseudophryne corroboree (corroboree frog) (Eukaryotes > Animals > Amphibians > Anura)
Projected from a reference pathway through KEGG orthologs, so not all of it need apply to this organism.
Class: Metabolism > Carbohydrate metabolism

Malonate semialdehyde pathway, propanoyl-CoA => acetyl-CoA (module M00013, partly present):
Step 1: Propanoyl-CoA <=> Propenoyl-CoA. Electron-transferring flavoprotein + Propanoyl-CoA <=> Reduced electron-transferring flavoprotein + Propenoyl-CoA (R04432, EC 1.3.8.1). Catalysed by butyryl-CoA dehydrogenase: ACADS (134885905). Alternatively: Propanoyl-CoA + Oxygen <=> Propenoyl-CoA + Hydrogen peroxide (R12356, EC 1.3.3.6). Catalysed by acyl-CoA oxidase: ACOX3 (134928422), ACOX1 (135055947).
Step 2: Propenoyl-CoA <=> 3-Hydroxypropionyl-CoA. 3-Hydroxypropionyl-CoA <=> Propenoyl-CoA + H2O (R03045, EC 4.2.1.17). Catalysed by enoyl-CoA hydratase: ECHS1 (135055039); enoyl-CoA hydratase / 3-hydroxyacyl-CoA dehydrogenase / 3,2-trans-enoyl-CoA isomerase: EHHADH (134944434); enoyl-CoA hydratase / long-chain 3-hydroxyacyl-CoA dehydrogenase: HADHA (134908824).
Step 3: 3-Hydroxypropionyl-CoA => 3-Hydroxypropanoate. 3-Hydroxypropanoate + CoA <=> 3-Hydroxypropionyl-CoA + H2O (R03158, EC 3.1.2.4). Catalysed by 3-hydroxyisobutyryl-CoA hydrolase: HIBCH (134943293).
Step 4: 3-Hydroxypropanoate <=> 3-Oxopropanoate. Reaction R01608. No gene is listed for this step.
Step 5: 3-Oxopropanoate => Acetyl-CoA. 3-Oxopropanoate + CoA + NAD+ <=> Acetyl-CoA + CO2 + NADH + H+ (R00705, EC 1.2.1.18, 1.2.1.27). Catalysed by malonate-semialdehyde dehydrogenase (acetylating) / methylmalonate-semialdehyde dehydrogenase: ALDH6A1 (134981132). Alternatively: 3-Oxopropanoate + CoA + NADP+ <=> Acetyl-CoA + CO2 + NADPH + H+ (R00706, EC 1.2.1.18). Catalysed by malonate-semialdehyde dehydrogenase (acetylating) / methylmalonate-semialdehyde dehydrogenase: ALDH6A1.

Propanoyl-CoA metabolism, propanoyl-CoA => succinyl-CoA (module M00741, partly present):
Step 1: Propanoyl-CoA => (S)-Methylmalonyl-CoA. ATP + Propanoyl-CoA + HCO3- <=> ADP + Orthophosphate + (S)-Methylmalonyl-CoA (R01859, EC 6.4.1.3). Catalysed by propionyl-CoA carboxylase alpha subunit: PCCA (135021331); propionyl-CoA carboxylase beta subunit: PCCB (134909082).
Step 2: (S)-Methylmalonyl-CoA <=> (R)-Methylmalonyl-CoA. Reaction R02765. No gene is listed for this step.
Step 3: (R)-Methylmalonyl-CoA <=> Succinyl-CoA (R00833, EC 5.4.99.2). Catalysed by methylmalonyl-CoA mutase: MMUT (134908940).

Further reactions:
  Propanoyl-CoA <=> Propionyladenylate. Propionyladenylate + CoA <=> AMP + Propanoyl-CoA (R00926, EC 6.2.1.1, 6.2.1.17). Catalysed by acetyl-CoA synthetase: ACSS1 (134910280), 134928127, ACSS2 (135055735); propionyl-CoA synthetase: ACSS3 (134932877).
  Propionyladenylate <=> Propanoate. ATP + Propanoate <=> Diphosphate + Propionyladenylate (R01354, EC 6.2.1.1, 6.2.1.17). Catalysed by acetyl-CoA synthetase: ACSS1, 134928127, ACSS2; propionyl-CoA synthetase: ACSS3.
  Thiamin diphosphate + 2-Oxobutanoate => 2-(alpha-Hydroxypropyl)thiamine diphosphate. 2-Oxobutanoate + Thiamin diphosphate <=> 2-(alpha-Hydroxypropyl)thiamine diphosphate + CO2 (R10996, EC 1.2.4.4). Catalysed by 2-oxoisovalerate dehydrogenase E1 component subunit alpha: BCKDHA (134949338).
  2-(alpha-Hydroxypropyl)thiamine diphosphate + Enzyme N6-(lipoyl)lysine <=> Enzyme N6-(S-propyldihydrolipoyl)lysine + Thiamin diphosphate (R10997, EC 1.2.4.4). Catalysed by 2-oxoisovalerate dehydrogenase E1 component subunit alpha: BCKDHA.
  Enzyme N6-(S-propyldihydrolipoyl)lysine => Enzyme N6-(dihydrolipoyl)lysine + Propanoyl-CoA. Propanoyl-CoA + Enzyme N6-(dihydrolipoyl)lysine <=> CoA + Enzyme N6-(S-propyldihydrolipoyl)lysine (R10998, EC 2.3.1.168). Catalysed by 2-oxoisovalerate dehydrogenase E2 component (dihydrolipoyl transacylase): DBT (134957853).
  Enzyme N6-(dihydrolipoyl)lysine => Enzyme N6-(lipoyl)lysine. Enzyme N6-(dihydrolipoyl)lysine + NAD+ <=> Enzyme N6-(lipoyl)lysine + NADH + H+ (R07618, EC 1.8.1.4). Catalysed by dihydrolipoyl dehydrogenase: DLD (134932549).
  beta-Alanine <=> 3-Oxopropanoate. beta-Alanine + 2-Oxoglutarate <=> 3-Oxopropanoate + L-Glutamate (R00908, EC 2.6.1.19). Catalysed by 4-aminobutyrate aminotransferase / (S)-3-amino-2-methylpropionate transaminase: ABAT (134945152).
  Acetyl-CoA => Malonyl-CoA. ATP + Acetyl-CoA + HCO3- <=> ADP + Orthophosphate + Malonyl-CoA (R00742, EC 6.4.1.2). Catalysed by acetyl-CoA carboxylase / biotin carboxylase 2: ACACB (134887789); acetyl-CoA carboxylase / biotin carboxylase 1: ACACA (135004642).
  (S)-Methylmalonate semialdehyde => Propanoyl-CoA. (S)-Methylmalonate semialdehyde + CoA + NAD+ <=> Propanoyl-CoA + CO2 + NADH + H+ (R00935, EC 1.2.1.27). Catalysed by malonate-semialdehyde dehydrogenase (acetylating) / methylmalonate-semialdehyde dehydrogenase: ALDH6A1.
  Succinate <=> Succinyl-CoA. GTP + Succinate + CoA <=> GDP + Orthophosphate + Succinyl-CoA (R00432, EC 6.2.1.4). Catalysed by succinyl-CoA synthetase alpha subunit: SUCLG1 (134930042); succinyl-CoA synthetase beta subunit: SUCLG2 (134958376), SUCLA2 (135015419).
  2-Hydroxybutanoic acid <=> 2-Oxobutanoate. 2-Hydroxybutanoic acid + NAD+ <=> 2-Oxobutanoate + NADH + H+ (R01000, EC 1.1.1.27). Catalysed by L-lactate dehydrogenase: LDHB (134933335), 134970342.
